A KEGG organism pathway
Organism: Linepithema humile (Argentine ant) (Eukaryotes > Animals > Insects > Hymenoptera)
Projected from a reference pathway through KEGG orthologs, so not all of it need apply to this organism.

[Reaction sequence 1]
1. L-Leucine <=> 4-Methyl-2-oxopentanoate. L-Leucine + 2-Oxoglutarate <=> 4-Methyl-2-oxopentanoate + L-Glutamate (R01090, EC 2.6.1.42). Catalysed by branched-chain amino acid aminotransferase: Bcat (105674248).
2. 4-Methyl-2-oxopentanoate + Enzyme N6-(lipoyl)lysine => [Dihydrolipoyllysine-residue (2-methylpropanoyl)transferase] S-(3-methylbutanoyl)dihydrolipoyllysine. 4-Methyl-2-oxopentanoate + Thiamin diphosphate <=> 3-Methyl-1-hydroxybutyl-ThPP + CO2 (R07601, EC 1.2.4.4). Catalysed by 2-oxoisovalerate dehydrogenase E1 component subunit alpha: BckdhA (105668893); 2-oxoisovalerate dehydrogenase E1 component subunit beta: BckdhB (105673874). Then: 3-Methyl-1-hydroxybutyl-ThPP + Enzyme N6-(lipoyl)lysine <=> [Dihydrolipoyllysine-residue (2-methylpropanoyl)transferase] S-(3-methylbutanoyl)dihydrolipoyllysine + Thiamin diphosphate (R07602, EC 1.2.4.4). Catalysed by 2-oxoisovalerate dehydrogenase E1 component subunit alpha: BckdhA; 2-oxoisovalerate dehydrogenase E1 component subunit beta: BckdhB.
3. [Dihydrolipoyllysine-residue (2-methylpropanoyl)transferase] S-(3-methylbutanoyl)dihydrolipoyllysine => 3-Methylbutanoyl-CoA + Enzyme N6-(dihydrolipoyl)lysine. 3-Methylbutanoyl-CoA + Enzyme N6-(dihydrolipoyl)lysine <=> CoA + [Dihydrolipoyllysine-residue (2-methylpropanoyl)transferase] S-(3-methylbutanoyl)dihydrolipoyllysine (R04097, EC 2.3.1.168). Catalysed by 2-oxoisovalerate dehydrogenase E2 component (dihydrolipoyl transacylase): Dbct (105676749).
4. Enzyme N6-(dihydrolipoyl)lysine => Enzyme N6-(lipoyl)lysine. Enzyme N6-(dihydrolipoyl)lysine + NAD+ <=> Enzyme N6-(lipoyl)lysine + NADH + H+ (R07618, EC 1.8.1.4). Catalysed by dihydrolipoyl dehydrogenase: 105667640.
5. From the product of step 3: 3-Methylbutanoyl-CoA => 3-Methylcrotonyl-CoA. 3-Methylbutanoyl-CoA + FAD <=> 3-Methylcrotonyl-CoA + FADH2 (R04095, EC 1.3.8.4, 1.3.8.7). Catalysed by acyl-CoA dehydrogenase: Mcad (105675870), 105675871; isovaleryl-CoA dehydrogenase: 105668326.
6. 3-Methylcrotonyl-CoA => 3-Methylglutaconyl-CoA. ATP + 3-Methylcrotonyl-CoA + HCO3- <=> ADP + Orthophosphate + 3-Methylglutaconyl-CoA (R04138, EC 6.4.1.4). Catalysed by 3-methylcrotonyl-CoA carboxylase alpha subunit: Mccc1 (105679769); 3-methylcrotonyl-CoA carboxylase beta subunit: Mccc2 (105677077).
7. 3-Methylglutaconyl-CoA <=> (S)-3-Hydroxy-3-methylglutaryl-CoA. (S)-3-Hydroxy-3-methylglutaryl-CoA <=> 3-Methylglutaconyl-CoA + H2O (R02085, EC 4.2.1.18). Catalysed by methylglutaconyl-CoA hydratase: 105669441.
8. (S)-3-Hydroxy-3-methylglutaryl-CoA => Acetoacetate. (S)-3-Hydroxy-3-methylglutaryl-CoA <=> Acetyl-CoA + Acetoacetate (R01360, EC 4.1.3.4). Catalysed by hydroxymethylglutaryl-CoA lyase: Hmgcl (105672011).

[Further reactions]
- 3-Methyl-2-oxobutanoic acid + Thiamin diphosphate => 2-Methyl-1-hydroxypropyl-ThPP. 3-Methyl-2-oxobutanoic acid + Thiamin diphosphate <=> 2-Methyl-1-hydroxypropyl-ThPP + CO2 (R07599, EC 1.2.4.4). Catalysed by 2-oxoisovalerate dehydrogenase E1 component subunit alpha: BckdhA; 2-oxoisovalerate dehydrogenase E1 component subunit beta: BckdhB.
- 2-Methyl-1-hydroxypropyl-ThPP + Enzyme N6-(lipoyl)lysine <=> [Dihydrolipoyllysine-residue (2-methylpropanoyl)transferase] S-(2-methylpropanoyl)dihydrolipoyllysine + Thiamin diphosphate (R07600, EC 1.2.4.4). Catalysed by 2-oxoisovalerate dehydrogenase E1 component subunit alpha: BckdhA; 2-oxoisovalerate dehydrogenase E1 component subunit beta: BckdhB.
- (S)-3-Methyl-2-oxopentanoic acid + Thiamin diphosphate => 2-Methyl-1-hydroxybutyl-ThPP. (S)-3-Methyl-2-oxopentanoic acid + Thiamin diphosphate <=> 2-Methyl-1-hydroxybutyl-ThPP + CO2 (R07603, EC 1.2.4.4). Catalysed by 2-oxoisovalerate dehydrogenase E1 component subunit alpha: BckdhA; 2-oxoisovalerate dehydrogenase E1 component subunit beta: BckdhB.
- Enzyme N6-(lipoyl)lysine + 2-Methyl-1-hydroxybutyl-ThPP => [Dihydrolipoyllysine-residue (2-methylpropanoyl)transferase] S-(2-methylbutanoyl)dihydrolipoyllysine + Thiamin diphosphate. 2-Methyl-1-hydroxybutyl-ThPP + Enzyme N6-(lipoyl)lysine <=> [Dihydrolipoyllysine-residue (2-methylpropanoyl)transferase] S-(2-methylbutanoyl)dihydrolipoyllysine + Thiamin diphosphate (R07604, EC 1.2.4.4). Catalysed by 2-oxoisovalerate dehydrogenase E1 component subunit alpha: BckdhA; 2-oxoisovalerate dehydrogenase E1 component subunit beta: BckdhB.
- [Dihydrolipoyllysine-residue (2-methylpropanoyl)transferase] S-(2-methylbutanoyl)dihydrolipoyllysine => (S)-2-Methylbutanoyl-CoA + Enzyme N6-(dihydrolipoyl)lysine. (S)-2-Methylbutanoyl-CoA + Enzyme N6-(dihydrolipoyl)lysine <=> CoA + [Dihydrolipoyllysine-residue (2-methylpropanoyl)transferase] S-(2-methylbutanoyl)dihydrolipoyllysine (R03174, EC 2.3.1.168). Catalysed by 2-oxoisovalerate dehydrogenase E2 component (dihydrolipoyl transacylase): Dbct.
- (S)-2-Methylbutanoyl-CoA => 2-Methylbut-2-enoyl-CoA. (S)-2-Methylbutanoyl-CoA + Acceptor <=> 2-Methylbut-2-enoyl-CoA + Reduced acceptor (R03172, EC 1.3.8.1, 1.3.8.5, 1.3.8.7). Catalysed by butyryl-CoA dehydrogenase: Arc42 (105677833); acyl-CoA dehydrogenase: Mcad, 105675871; short-chain 2-methylacyl-CoA dehydrogenase: 105674413.
- 2-Methylbut-2-enoyl-CoA => (2S,3S)-3-Hydroxy-2-methylbutanoyl-CoA. (2S,3S)-3-Hydroxy-2-methylbutanoyl-CoA <=> 2-Methylbut-2-enoyl-CoA + H2O (R04204, EC 4.2.1.17). Catalysed by enoyl-CoA hydratase: Echs1 (105679764); enoyl-CoA hydratase / long-chain 3-hydroxyacyl-CoA dehydrogenase: Mtpalpha (105673815).
- (2S,3S)-3-Hydroxy-2-methylbutanoyl-CoA <=> 2-Methylacetoacetyl-CoA. (2S,3S)-3-Hydroxy-2-methylbutanoyl-CoA + NAD+ <=> 2-Methylacetoacetyl-CoA + NADH + H+ (R04203, EC 1.1.1.178, 1.1.1.35). Catalysed by 3-hydroxyacyl-CoA dehydrogenase / 3-hydroxy-2-methylbutyryl-CoA dehydrogenase: scu (105674362).
- 2-Methylacetoacetyl-CoA => Propanoyl-CoA + Acetyl-CoA. Propanoyl-CoA + Acetyl-CoA <=> CoA + 2-Methylacetoacetyl-CoA (R00927, EC 2.3.1.16). Catalysed by acetyl-CoA acyltransferase 2: yip2 (105669845), 136996908; acetyl-CoA acyltransferase: Mtpbeta (105677772).
- Acetyl-CoA <=> Acetoacetyl-CoA. 2 Acetyl-CoA <=> CoA + Acetoacetyl-CoA (R00238, EC 2.3.1.16, 2.3.1.9). Catalysed by acetyl-CoA C-acetyltransferase: 105669059, 105669062, Acat1 (105676078); acetyl-CoA acyltransferase 2: yip2, 136996908; acetyl-CoA acyltransferase: Mtpbeta.
- Acetyl-CoA + Acetoacetyl-CoA => (S)-3-Hydroxy-3-methylglutaryl-CoA. (S)-3-Hydroxy-3-methylglutaryl-CoA + CoA <=> Acetyl-CoA + H2O + Acetoacetyl-CoA (R01978, EC 2.3.3.10). Catalysed by hydroxymethylglutaryl-CoA synthase: Hmgs (105677162).
- [Dihydrolipoyllysine-residue (2-methylpropanoyl)transferase] S-(2-methylpropanoyl)dihydrolipoyllysine => 2-Methylpropanoyl-CoA + Enzyme N6-(dihydrolipoyl)lysine. 2-Methylpropanoyl-CoA + Enzyme N6-(dihydrolipoyl)lysine <=> CoA + [Dihydrolipoyllysine-residue (2-methylpropanoyl)transferase] S-(2-methylpropanoyl)dihydrolipoyllysine (R02662, EC 2.3.1.168). Catalysed by 2-oxoisovalerate dehydrogenase E2 component (dihydrolipoyl transacylase): Dbct.
- 2-Methylpropanoyl-CoA => 2-Methylprop-2-enoyl-CoA. 2-Methylpropanoyl-CoA + Acceptor <=> 2-Methylprop-2-enoyl-CoA + Reduced acceptor (R02661, EC 1.3.8.1, 1.3.8.5, 1.3.8.7). Catalysed by butyryl-CoA dehydrogenase: Arc42; acyl-CoA dehydrogenase: Mcad, 105675871; short-chain 2-methylacyl-CoA dehydrogenase: 105674413.
- 2-Methylprop-2-enoyl-CoA => (S)-3-Hydroxyisobutyryl-CoA. 2-Methylprop-2-enoyl-CoA + H2O <=> (S)-3-Hydroxyisobutyryl-CoA (R04224, EC 4.2.1.17). Catalysed by enoyl-CoA hydratase: Echs1; enoyl-CoA hydratase / long-chain 3-hydroxyacyl-CoA dehydrogenase: Mtpalpha.
- (S)-3-Hydroxyisobutyryl-CoA => (S)-3-Hydroxyisobutyrate. (S)-3-Hydroxyisobutyryl-CoA + H2O <=> CoA + (S)-3-Hydroxyisobutyrate (R05064, EC 3.1.2.4). Catalysed by 3-hydroxyisobutyryl-CoA hydrolase: Hibch (105671604).
- (S)-3-Hydroxyisobutyrate <=> (S)-Methylmalonate semialdehyde. (S)-3-Hydroxyisobutyrate + NAD+ <=> (S)-Methylmalonate semialdehyde + NADH + H+ (R05066, EC 1.1.1.31). Catalysed by 3-hydroxyisobutyrate/3-hydroxypropionate dehydrogenase: 105675093.
- (S)-Methylmalonate semialdehyde => Methylmalonate. (S)-Methylmalonate semialdehyde + NAD+ + H2O <=> Methylmalonate + NADH + H+ (R03869, EC 1.2.1.3). Catalysed by aldehyde dehydrogenase (NAD+): Aldh (105671548), 105674482; aldehyde dehydrogenase family 7 member A1: Aldh7A1 (105668398).
- 3-Methylcrotonyl-CoA <=> 3-Hydroxyisovaleryl-CoA. 3-Hydroxyisovaleryl-CoA <=> 3-Methylcrotonyl-CoA + H2O (R04137, EC 4.2.1.17). Catalysed by enoyl-CoA hydratase: Echs1; enoyl-CoA hydratase / long-chain 3-hydroxyacyl-CoA dehydrogenase: Mtpalpha.
- Acetoacetate <=> Acetoacetyl-CoA. Succinyl-CoA + Acetoacetate <=> Succinate + Acetoacetyl-CoA (R00410, EC 2.8.3.5). Catalysed by 3-oxoacid CoA-transferase: SCOT (105675171).
- L-Valine <=> 3-Methyl-2-oxobutanoic acid. L-Valine + 2-Oxoglutarate <=> 3-Methyl-2-oxobutanoic acid + L-Glutamate (R01214, EC 2.6.1.42). Catalysed by branched-chain amino acid aminotransferase: Bcat.
- 2-Methyl-3-oxopropanoate => Propanoyl-CoA. 2-Methyl-3-oxopropanoate + CoA + NAD+ <=> Propanoyl-CoA + CO2 + NADH + H+ (R00922, EC 1.2.1.27). Catalysed by malonate-semialdehyde dehydrogenase (acetylating) / methylmalonate-semialdehyde dehydrogenase: 105669911.
- L-Isoleucine <=> (S)-3-Methyl-2-oxopentanoic acid. L-Isoleucine + 2-Oxoglutarate <=> (S)-3-Methyl-2-oxopentanoic acid + L-Glutamate (R02199, EC 2.6.1.42). Catalysed by branched-chain amino acid aminotransferase: Bcat.
- L-3-Aminoisobutanoate <=> (S)-Methylmalonate semialdehyde. L-3-Aminoisobutanoate + 2-Oxoglutarate <=> (S)-Methylmalonate semialdehyde + L-Glutamate (R04188, EC 2.6.1.22). Catalysed by 4-aminobutyrate aminotransferase / (S)-3-amino-2-methylpropionate transaminase: Gabat (105673077).

This pathway is Valine, leucine and isoleucine degradation - Linepithema humile (Argentine ant).
KEGG pathway lhu00280
Class: Metabolism > Amino acid metabolism

[Modules complete in this genome]
- Leucine degradation, leucine => acetoacetate + acetyl-CoA (M00036)
